Isopentenyl diphosphate biosynthesis via DXP pathway in Chitinimonas taiwanensis DSM 18899

Class: Isoprenoid biosynthesis. Proteins placed by automatic annotation (unreviewed entries).

Sub-pathway: isopentenyl diphosphate from 1-deoxy-D-xylulose 5-phosphate
Step 1 of 6: 1-deoxy-D-xylulose-5-phosphate reductoisomerase (EC 1.1.1.267). Genes: dxr (SAMN02745887_03539, A0A1K2HRJ5)
  2-C-methyl-D-erythritol 4-phosphate + NADP(+) = 1-deoxy-D-xylulose 5-phosphate + NADPH + H(+) [RHEA:13717]
Step 2 of 6: 2-C-methyl-D-erythritol 4-phosphate cytidylyltransferase (EC 2.7.7.60). Genes: ispD (SAMN02745887_01948, A0A1K2HIT4)
  2-C-methyl-D-erythritol 4-phosphate + CTP + H(+) = 4-CDP-2-C-methyl-D-erythritol + diphosphate [RHEA:13429]
Step 3 of 6: 4-(cytidine 5'-diphospho)-2-C-methyl-D-erythritol kinase (EC 2.7.1.148). Genes: ispE (SAMN02745887_01869, A0A1K2HH94)
  4-CDP-2-C-methyl-D-erythritol + ATP = 4-CDP-2-C-methyl-D-erythritol 2-phosphate + ADP + H(+) [RHEA:18437]
Step 4 of 6: 2-C-methyl-D-erythritol 2,4-cyclodiphosphate synthase (EC 4.6.1.12). Genes: ispF (SAMN02745887_01947, A0A1K2HHS9)
  4-CDP-2-C-methyl-D-erythritol 2-phosphate = 2-C-methyl-D-erythritol 2,4-cyclic diphosphate + CMP [RHEA:23864]
Step 5 of 6: (E)-4-hydroxy-3-methylbut-2-enyl-diphosphate synthase (flavodoxin) (EC 1.17.7.3). Genes: ispG (SAMN02745887_00678, A0A1K2H7P7)
  (2E)-4-hydroxy-3-methylbut-2-enyl diphosphate + oxidized [flavodoxin] + H2O + 2 H(+) = 2-C-methyl-D-erythritol 2,4-cyclic diphosphate + reduced [flavodoxin] [RHEA:43604]
Step 6 of 6: 4-hydroxy-3-methylbut-2-enyl diphosphate reductase (EC 1.17.7.4). Genes: ispH (SAMN02745887_02439, A0A1K2HKX5)
  dimethylallyl diphosphate + 2 oxidized [2Fe-2S]-[ferredoxin] + H2O = (2E)-4-hydroxy-3-methylbut-2-enyl diphosphate + 2 reduced [2Fe-2S]-[ferredoxin] + 2 H(+) [RHEA:24825]
  isopentenyl diphosphate + 2 oxidized [2Fe-2S]-[ferredoxin] + H2O = (2E)-4-hydroxy-3-methylbut-2-enyl diphosphate + 2 reduced [2Fe-2S]-[ferredoxin] + 2 H(+) [RHEA:24488]
